Organism: Prunus persica

Inferred computationally, by protein orthology, from the curated rice pathway; names of forms and residue numbers follow that pathway's proteins.

Steps (the source gives no order):

Step 1: (22alpha)-hydroxy-campest-4-en-3-one+NADPH->(22alpha)-hydroxy-5alpha-campestan-3-one+NADP+
Reaction: (22alpha)-hydroxy-campest-4-en-3-one + NADPH + H+ => (22alpha)-hydroxy-5alpha-campestan-3-one + NADP+
Takes place in: cytosol
Catalysed by: 3-oxo-5-alpha-steroid 4-dehydrogenase, 3-oxo-5-alpha-steroid 4-dehydrogenase activity (EC 1.3.99.5)
Where:
  (22alpha)-hydroxy-campest-4-en-3-one = (22S)-22-hydroxycampest-4-en-3-one
  (22alpha)-hydroxy-5alpha-campestan-3-one = (5alpha,22S,24R)-22-hydroxyergostan-3-one
  3-oxo-5-alpha-steroid 4-dehydrogenase = any of LOC18775232, LOC18784679, LOC18766685, Homologues of 3-oxo-5-alpha-steroid 4-dehydrogenase (LOC_OS07G06800.1)
  Homologues of 3-oxo-5-alpha-steroid 4-dehydrogenase (LOC_OS07G06800.1) = any of PRUPE_2G066300, LOC18787614, LOC18786034

Step 2: campest-4-en-3-one+NADPH->(5alpha)-campestan-3-one+NADP+
Reaction: campest-4-en-3-one + NADPH + H+ => (5alpha)-campestan-3-one + NADP+
Takes place in: cytosol
Catalysed by: LOC18775232, oxidoreductase activity, acting on the CH-CH group of donors, NAD or NADP as acceptor (EC 1.3.1)

Genes (6): LOC18766685, LOC18775232, LOC18784679, LOC18786034, LOC18787614, PRUPE_2G066300

These steps make up the pathway: Brassinosteroid biosynthesis II
Plant Reactome R-PPE-1119456; GO: brassinosteroid biosynthetic process (GO:0016132)

Parent pathway: Hormone signaling, transport, and metabolism